Organism: Cytospora chrysosperma. Proteins placed by automatic annotation (unreviewed entries).

Sub-pathway: sulfite from sulfate
Step 1 of 3: sulfate adenylyltransferase (EC 2.7.7.4); adenylyl-sulfate kinase (EC 2.7.1.25). Genes: MET3 (VSDG_05749, A0A423VT01)
  sulfate + ATP + H(+) = adenosine 5'-phosphosulfate + diphosphate [RHEA:18133]
  adenosine 5'-phosphosulfate + ATP = 3'-phosphoadenylyl sulfate + ADP + H(+) [RHEA:24152]
Step 2 of 3: adenylyl-sulfate kinase (EC 2.7.1.25). Genes: VSDG_06509 (A0A423VLD5)
  adenosine 5'-phosphosulfate + ATP = 3'-phosphoadenylyl sulfate + ADP + H(+) [RHEA:24152]

Pathway: hydrogen sulfide biosynthesis (sulfur metabolism) in Cytospora chrysosperma.
